Organism: Marchantia polymorpha
Source: MapMan bin assignment (PLAZA 5.0)

BASS family (5):
Mapoly0002s0291, Mapoly0020s0121, Mapoly0030s0051, Mapoly0046s0115, Mapoly0050s0070

AEC family (8):
Mapoly0027s0108, Mapoly0027s0111, Mapoly0027s0112, Mapoly0053s0108, Mapoly0055s0125, Mapoly0089s0050, Mapoly0092s0043, Mapoly0134s0020

Arsenite transporter (1):
Mapoly0171s0014

MapMan bin: Solute transport > carrier-mediated transport > BART superfamily
Identifier: 24.2.5
Parent bin: Solute transport > carrier-mediated transport
Child terms with annotated genes: Solute transport > carrier-mediated transport > BART superfamily > BASS family (5); Solute transport > carrier-mediated transport > BART superfamily > AEC family (8); Solute transport > carrier-mediated transport > BART superfamily > arsenite transporter (ACR3) (1)
